AGORA2 Christensenella massiliensis Marseille P2438: Cholesterol metabolism
Organism: Christensenella massiliensis Marseille P2438
3 reactions and 2 genes.

1. Dimethylallyltranstransferase (DMATT), EC 2.5.1.1
   Dimethylallyl diphosphate + Isopentenyl diphosphate → Geranyl diphosphate + Diphosphate  (cytosol)
   Genes: unknown gene and BN6468_RS11040 and unknown genes

2. Geranyltranstransferase (GRTT), EC 2.5.1.10
   Geranyl diphosphate + Isopentenyl diphosphate → Farnesyl diphosphate + Diphosphate  (cytosol)
   Genes: unknown gene and BN6468_RS11040 and unknown genes

3. Farnesyltranstransferase (Trans, Trans, Cis-Geranylgeranyl Diphosphate-Generating) (FT), EC 2.5.1.-
   Farnesyl diphosphate + Isopentenyl diphosphate → Diphosphate + trans,trans,cis-Geranylgeranyl diphosphate  (cytosol)
   Genes: BN6468_RS10775